A KEGG organism pathway
Organism: Nocardioides rotundus (Prokaryotes > Bacteria > Actinomycetota > Nocardioides)
Genes are placed on KEGG's reference pathway by orthology. The organism may not use every step.
Only part of this genome's gene assignments is listed here.

Reaction sequence 1:
1) L-Glutamate => 4-Aminobutanoate. L-Glutamate <=> 4-Aminobutanoate + CO2 (R00261, EC 4.1.1.15). Catalysed by glutamate decarboxylase: K8W59_03800.
2) 4-Aminobutanoate <=> Succinate semialdehyde. 4-Aminobutanoate + 2-Oxoglutarate <=> Succinate semialdehyde + L-Glutamate (R01648, EC 2.6.1.19). Catalysed by 4-aminobutyrate aminotransferase: K8W59_04910.
3) Succinate semialdehyde => Succinate. Succinate semialdehyde + NAD+ + H2O <=> Succinate + NADH + H+ (R00713, EC 1.2.1.16). Catalysed by succinate-semialdehyde dehydrogenase / glutarate-semialdehyde dehydrogenase: K8W59_04915, K8W59_08475, K8W59_12855. Alternatively: Succinate semialdehyde + NADP+ + H2O <=> Succinate + NADPH + H+ (R00714, EC 1.2.1.16, 1.2.1.79). Catalysed by succinate-semialdehyde dehydrogenase / glutarate-semialdehyde dehydrogenase: K8W59_04915, K8W59_08475, K8W59_12855.

Further reactions:
- L-Glutamate <=> Ammonia + 2-Oxoglutarate. L-Glutamate + NAD+ + H2O <=> 2-Oxoglutarate + Ammonia + NADH + H+ (R00243, EC 1.4.1.2). Catalysed by glutamate dehydrogenase: K8W59_04385.
- L-Glutamate <=> Ammonia + 2-Oxoglutarate. L-Glutamate + NADP+ + H2O <=> 2-Oxoglutarate + Ammonia + NADPH + H+ (R00248, EC 1.4.1.13). Catalysed by glutamate synthase (NADPH) large chain: gltB (K8W59_10590); glutamate synthase (NADPH) small chain: K8W59_10585.
- L-Glutamine + 2-Oxoglutarate => L-Glutamate. 2 L-Glutamate + NADP+ <=> L-Glutamine + 2-Oxoglutarate + NADPH + H+ (R00114, EC 1.4.1.13). Catalysed by glutamate synthase (NADPH) large chain: gltB; glutamate synthase (NADPH) small chain: K8W59_10585.
- L-Glutamate => L-Glutamine. ATP + L-Glutamate + Ammonia <=> ADP + Orthophosphate + L-Glutamine (R00253, EC 6.3.1.2). Catalysed by glutamine synthetase: glnA (K8W59_06460), glnA (K8W59_06865).
- L-Glutamine => Ammonia + L-Glutamate. L-Glutamine + H2O <=> L-Glutamate + Ammonia (R00256, EC 3.5.1.2, 6.3.5.5). Catalysed by glutaminase: K8W59_18610; carbamoyl-phosphate synthase large subunit: carB (K8W59_07610); carbamoyl-phosphate synthase small subunit: carA (K8W59_07605); phosphoribosylformylglycinamidine synthase subunit PurQ / glutaminase: purQ (K8W59_15775).
- L-Glutamine => Carbamoyl phosphate. 2 ATP + L-Glutamine + HCO3- + H2O <=> 2 ADP + Orthophosphate + L-Glutamate + Carbamoyl phosphate (R00575, EC 6.3.5.5). Catalysed by carbamoyl-phosphate synthase large subunit: carB; carbamoyl-phosphate synthase small subunit: carA.
- L-Glutamine => D-Glucosamine 6-phosphate. L-Glutamine + D-Fructose 6-phosphate <=> L-Glutamate + D-Glucosamine 6-phosphate (R00768, EC 2.6.1.16). Catalysed by glutamine---fructose-6-phosphate transaminase (isomerizing): K8W59_01305, glmS (K8W59_05405).
- L-Glutamine => 5-Phosphoribosylamine. 5-Phosphoribosylamine + Diphosphate + L-Glutamate <=> L-Glutamine + 5-Phospho-alpha-D-ribose 1-diphosphate + H2O (R01072, EC 2.4.2.14). Catalysed by amidophosphoribosyltransferase: purF (K8W59_15725).
- (S)-1-Pyrroline-5-carboxylate <=> L-Glutamate. (S)-1-Pyrroline-5-carboxylate + NAD+ + 2 H2O <=> L-Glutamate + NADH + H+ (R00707, EC 1.2.1.88). Catalysed by 1-pyrroline-5-carboxylate dehydrogenase: pruA (K8W59_04375).
- (S)-1-Pyrroline-5-carboxylate <=> L-Glutamate. (S)-1-Pyrroline-5-carboxylate + NADP+ + 2 H2O <=> L-Glutamate + NADPH + H+ (R00708, EC 1.2.1.88). Catalysed by 1-pyrroline-5-carboxylate dehydrogenase: pruA.
- L-Alanine <=> Pyruvate. L-Alanine + 2-Oxoglutarate <=> Pyruvate + L-Glutamate (R00258, EC 2.6.1.2). Catalysed by alanine-synthesizing transaminase: K8W59_20075.
- Pyruvate => L-Alanine. L-Alanine + NAD+ + H2O <=> Pyruvate + Ammonia + NADH + H+ (R00396, EC 1.4.1.1). Catalysed by alanine dehydrogenase: ald (K8W59_01085), ald (K8W59_07995).
- L-Alanine => Pyruvate. L-Alanine + Glyoxylate <=> Pyruvate + Glycine (R00369, EC 2.6.1.44). Catalysed by alanine-glyoxylate transaminase / serine-glyoxylate transaminase / serine-pyruvate transaminase: K8W59_13605.
- L-Aspartate => Oxaloacetate. L-Aspartate + H2O + Oxygen <=> Oxaloacetate + Ammonia + Hydrogen peroxide (R00357, EC 1.4.3.16). Catalysed by L-aspartate oxidase: K8W59_16635.
- L-Aspartate <=> L-Asparagine. ATP + L-Aspartate + L-Glutamine + H2O <=> AMP + Diphosphate + L-Asparagine + L-Glutamate (R00578, EC 6.3.5.4). Catalysed by asparagine synthase (glutamine-hydrolysing): K8W59_02630.
- L-Aspartate => N6-(1,2-Dicarboxyethyl)-AMP. GTP + IMP + L-Aspartate <=> GDP + Orthophosphate + N6-(1,2-Dicarboxyethyl)-AMP (R01135, EC 6.3.4.4). Catalysed by adenylosuccinate synthase: K8W59_15875.
- N6-(1,2-Dicarboxyethyl)-AMP => Fumarate. N6-(1,2-Dicarboxyethyl)-AMP <=> Fumarate + AMP (R01083, EC 4.3.2.2). Catalysed by adenylosuccinate lyase: purB (K8W59_15865).
- L-Aspartate => N-Carbamoyl-L-aspartate. Carbamoyl phosphate + L-Aspartate <=> Orthophosphate + N-Carbamoyl-L-aspartate (R01397, EC 2.1.3.2). Catalysed by aspartate carbamoyltransferase catalytic subunit: K8W59_07580.
- L-Aspartate => N-(L-Arginino)succinate. ATP + L-Citrulline + L-Aspartate <=> AMP + Diphosphate + N-(L-Arginino)succinate (R01954, EC 6.3.4.5). Catalysed by argininosuccinate synthase: argG (K8W59_00610).
- N-(L-Arginino)succinate => Fumarate. N-(L-Arginino)succinate <=> Fumarate + L-Arginine (R01086, EC 4.3.2.1). Catalysed by argininosuccinate lyase: argH (K8W59_07910).

Name of this pathway: Alanine, aspartate and glutamate metabolism - Nocardioides rotundus
KEGG pathway nro00250
Class: Metabolism > Amino acid metabolism

Modules complete in this genome:
- GABA (gamma-Aminobutyrate) shunt (M00027)
